Organism: Microbacterium marinum. Proteins placed by automatic annotation (unreviewed entries).

Sub-pathway: 2-hydroxy-3-oxobutyl phosphate from D-ribulose 5-phosphate
Step 1 of 1: 3,4-dihydroxy-2-butanone-4-phosphate synthase (EC 4.1.99.12); GTP cyclohydrolase II (EC 3.5.4.25). Genes: ribA (BKA24_000992, A0A7W7BP62)
  D-ribulose 5-phosphate = (2S)-2-hydroxy-3-oxobutyl phosphate + formate + H(+) [RHEA:18457]
  GTP + 4 H2O = 2,5-diamino-6-hydroxy-4-(5-phosphoribosylamino)-pyrimidine + formate + 2 phosphate + 3 H(+) [RHEA:23704]

Sub-pathway: 5-amino-6-(D-ribitylamino)uracil from GTP
Step 2 of 4: diaminohydroxyphosphoribosylaminopyrimidine deaminase (EC 3.5.4.26); 5-amino-6-(5-phosphoribosylamino)uracil reductase (EC 1.1.1.193). Genes: BKA24_000994 (A0A7W7BP84)
  2,5-diamino-6-hydroxy-4-(5-phosphoribosylamino)-pyrimidine + H2O + H(+) = 5-amino-6-(5-phospho-D-ribosylamino)uracil + NH4(+) [RHEA:21868]
  5-amino-6-(5-phospho-D-ribitylamino)uracil + NADP(+) = 5-amino-6-(5-phospho-D-ribosylamino)uracil + NADPH + H(+) [RHEA:17845]

Sub-pathway: riboflavin from 2-hydroxy-3-oxobutyl phosphate and 5-amino-6-(D-ribitylamino)uracil
Step 1 of 2: 6,7-dimethyl-8-ribityllumazine synthase (EC 2.5.1.78). Genes: ribH (BKA24_000991, A0A7W7BP69)
  (2S)-2-hydroxy-3-oxobutyl phosphate + 5-amino-6-(D-ribitylamino)uracil = 6,7-dimethyl-8-(1-D-ribityl)lumazine + phosphate + 2 H2O + H(+) [RHEA:26152]

Pathway: riboflavin biosynthesis (cofactor biosynthesis) in Microbacterium marinum.
